Organism: Lupinus albus
Source: MapMan bin assignment (PLAZA 5.0)

Genes assigned to this bin (2):
- Lalb_Chr12g0204311
- Lalb_Chr12g0204271

MapMan bin: Cell cycle organisation > DNA replication > preinitiation > MCM replicative DNA helicase complex > associated component BICE1
Identifier: 13.2.1.2.8
Parent bin: Cell cycle organisation > DNA replication > preinitiation > MCM replicative DNA helicase complex
